One subsystem of AGORA2 Lactobacillus taiwanensis DSM 21401, a genome-scale metabolic model of Lactobacillus taiwanensis DSM 21401, version 2.01: 5 reactions and 5 genes.
Reactions are grouped by the subsystem they have in other AGORA2 strains.

1. Acetyl-L,L-diaminopimelate aminotransferase, EC 2.6.1.-
   2-Oxoglutarate + N6-Acetyl-LL-2,6-diaminoheptanedioate <-> N Acetyl L 2 amino 6 oxopimelate + L-glutamate  (cytoplasm)
   Genes: FD18_RS00570 or FD18_RS06265

2. N-acetyl-L,L-diaminopimelate deacetylase irreversible
   H2O + N6-Acetyl-LL-2,6-diaminoheptanedioate -> LL-2,6-Diaminoheptanedioate + Acetate  (cytoplasm)
   Genes: FD18_RS00585

3. diaminopimelate epimerase, EC 5.1.1.7
   LL-2,6-Diaminoheptanedioate <-> meso-2,6-Diaminoheptanedioate  (cytoplasm)
   Genes: FD18_RS00605

4. diaminopimelate decarboxylase, EC 4.1.1.20
   meso-2,6-Diaminoheptanedioate + H+ -> CO2 + L-lysine  (cytoplasm)
   Genes: FD18_RS00595

5. L-2-Amino-6-oxopimelate conversion to 2,3,4,5-Tetrahydrodipicolinate (spontaneous)
   L-2-Amino-6-oxopimelate -> H2O + H+ + 2,3,4,5-Tetrahydrodipicolinate  (cytoplasm)

Genes: FD18_RS00570, FD18_RS06265, FD18_RS00585, FD18_RS00595, FD18_RS00605

Subsystem: Lysine metabolism